Acarbose and validamycin biosynthesis - Micromonospora endophytica
KEGG pathway meno00525
Organism: Micromonospora endophytica (Prokaryotes > Bacteria > Actinomycetota > Micromonospora)
The steps and any description are KEGG's general ones. This genome's genes are matched to them by orthology.
Only part of this genome's gene assignments is listed here.
Class: Metabolism > Biosynthesis of other secondary metabolites

[Reactions]
* Acarbose => Acarbose 7IV-phosphate. ATP + Acarbose <=> ADP + Acarbose 7IV-phosphate (R11184, EC 2.7.1.187). Catalysed by acarbose 7IV-phosphotransferase: Jiend_43990.
* D-Glucose 1-phosphate => dTDP-glucose. dTTP + D-Glucose 1-phosphate <=> Diphosphate + dTDP-glucose (R02328, EC 2.7.7.24). Catalysed by glucose-1-phosphate thymidylyltransferase: rmlA (Jiend_63010).
* dTDP-glucose => dTDP-4-oxo-6-deoxy-D-glucose. dTDP-glucose <=> dTDP-4-oxo-6-deoxy-D-glucose + H2O (R06513, EC 4.2.1.46). Catalysed by dTDP-glucose 4,6-dehydratase: Jiend_29420, rfbB_1 (Jiend_51560), rfbB_2 (Jiend_63020).
